Organism: Bartonella quintana Toulouse, genome GCF_000046685.1 (Alphaproteobacteria); 3 of 10 orthologous groups of one pathway present.

- AcoB, Pyruvate/2-oxoglutarate/acetoin dehydrogenase complex, dehydrogenase (E1) component, beta subunit (COG0022; EC 1.2.4.1): BQ_RS02495 (WP_011179277.1, 454 aa)
- AceF, Pyruvate/2-oxoglutarate dehydrogenase complex, dihydrolipoamide acyltransferase (E2) component (COG0508; EC 2.3.1.12): BQ_RS02500 (WP_011179278.1, 439 aa), BQ_RS06680 (WP_011179953.1, 410 aa)
- AcoA, TPP-dependent pyruvate or acetoin dehydrogenase subunit alpha (COG1071; EC 1.2.4.1): BQ_RS02490 (WP_011179276.1, 346 aa)
Not found in this genome: PorA (COG0674), PorB (COG1013), PorG (COG1014), PorD (COG1144), PflD (COG1882), AceE (COG2609), PDC1 (COG3961)

Pathway or system: Pyruvate oxidation.
